# Glyoxylate and dicarboxylate metabolism - Lathyrus oleraceus (garden pea)
KEGG pathway psat00630
Organism: Lathyrus oleraceus (garden pea) (Eukaryotes > Plants > Eudicots > Pea family)
The steps and any description are KEGG's general ones. This genome's genes are matched to them by orthology.
Class: Metabolism > Carbohydrate metabolism

## Photorespiration (module M00532, complete in this genome)
Step 1: D-Ribulose 1,5-bisphosphate => 2-Phosphoglycolate + 3-Phospho-D-glycerate. D-Ribulose 1,5-bisphosphate + Oxygen <=> 3-Phospho-D-glycerate + 2-Phosphoglycolate (R03140, EC 4.1.1.39). Catalysed by ribulose-bisphosphate carboxylase large chain: 127084394, 127086804, 127107071, 127115106, 127127921, 127128357, 127129728, 127135189, 127135208; ribulose-bisphosphate carboxylase small chain: 127123281, 127128731, 127128732, 127128733, 127128735, 127128736, 127128738, 127135031.
Step 2: 2-Phosphoglycolate => Glycolate. 2-Phosphoglycolate + H2O <=> Glycolate + Orthophosphate (R01334, EC 3.1.3.18). Catalysed by phosphoglycolate phosphatase: 127076295, 127126933.
Step 3: Glycolate + Oxygen <=> Glyoxylate + Hydrogen peroxide (R00475, EC 1.1.3.15). Catalysed by (S)-2-hydroxy-acid oxidase: 127079010, 127084965, 127103203, 127106591, 127106592, 127106594, 127106595, 127106596, 127119845, 127121778, 127130150.
Step 4: Hydrogen peroxide => Oxygen. 2 Hydrogen peroxide <=> Oxygen + 2 H2O (R00009, EC 1.11.1.6). Catalysed by catalase: 127083409.
Step 5: From the product of step 3: Glyoxylate + L-Glutamate => 2-Oxoglutarate + Glycine. Glycine + 2-Oxoglutarate <=> Glyoxylate + L-Glutamate (R00372, EC 2.6.1.4, 2.6.1.44). Catalysed by alanine-glyoxylate transaminase / (R)-3-amino-2-methylpropionate-pyruvate transaminase: 127084448, 127107299, 127127353; alanine-glyoxylate transaminase / serine-glyoxylate transaminase / serine-pyruvate transaminase: 127074586, 127074588, 127085225, 127117826; glutamate--glyoxylate aminotransferase: 127119265.
  Alternative to step 5: Glyoxylate => Glycine. L-Alanine + Glyoxylate <=> Pyruvate + Glycine (R00369, EC 2.6.1.44). Catalysed by alanine-glyoxylate transaminase / (R)-3-amino-2-methylpropionate-pyruvate transaminase: 127084448, 127107299, 127127353; alanine-glyoxylate transaminase / serine-glyoxylate transaminase / serine-pyruvate transaminase: 127074586, 127074588, 127085225, 127117826; glutamate--glyoxylate aminotransferase: 127119265.
Step 6: Glycine => L-Serine. 5,10-Methylenetetrahydrofolate + Glycine + H2O <=> Tetrahydrofolate + L-Serine (R00945, EC 2.1.2.1). Catalysed by glycine hydroxymethyltransferase: 127080097, 127083179, 127084151, 127085705, 127086988, 127100573, 127118647, 127119706.
Step 7: L-Serine + Glyoxylate <=> Hydroxypyruvate + Glycine (R00588, EC 2.6.1.45). Catalysed by alanine-glyoxylate transaminase / serine-glyoxylate transaminase / serine-pyruvate transaminase: 127074586, 127074588, 127085225, 127117826.
Step 8: Hydroxypyruvate => D-Glycerate. D-Glycerate + NAD+ <=> Hydroxypyruvate + NADH + H+ (R01388, EC 1.1.1.29, 1.1.1.81). Catalysed by glycerate dehydrogenase: 127097715; glyoxylate/hydroxypyruvate reductase: 127075821, 127075822. Alternatively: D-Glycerate + NADP+ <=> Hydroxypyruvate + NADPH + H+ (R01392, EC 1.1.1.79, 1.1.1.81). Catalysed by glyoxylate/hydroxypyruvate reductase: 127075821, 127075822; glyoxylate/succinic semialdehyde reductase: 127076027, 127087349.
Step 9: D-Glycerate => 3-Phospho-D-glycerate. ATP + D-Glycerate <=> ADP + 3-Phospho-D-glycerate (R01514, EC 2.7.1.31). Catalysed by D-glycerate 3-kinase: 127087522.
Step 10: From the product of step 7: Glycine => Ammonia. Glycine + Tetrahydrofolate + NAD+ <=> 5,10-Methylenetetrahydrofolate + Ammonia + CO2 + NADH + H+ (R01221, EC 1.4.1.27). Catalysed by glycine cleavage system P protein (glycine dehydrogenase): 127097857; dihydrolipoyl dehydrogenase: 127073212, 127073884; glycine cleavage system T protein (aminomethyltransferase): 127138349; glycine cleavage system H protein: 127100682, 127120536.

## Glyoxylate cycle (module M00012, complete in this genome)
Step 1: Acetyl-CoA + Oxaloacetate <=> Citrate. Citrate + CoA <=> Acetyl-CoA + H2O + Oxaloacetate (R00351, EC 2.3.3.1). Catalysed by citrate synthase: 127084992, 127134556.
Step 2: Citrate <=> cis-Aconitate. Citrate <=> cis-Aconitate + H2O (R01325, EC 4.2.1.3). Catalysed by aconitate hydratase: 127086740, 127101208, 127103003, 127103004, 127120097, 127137937.
Step 3: cis-Aconitate <=> Isocitrate. Isocitrate <=> cis-Aconitate + H2O (R01900, EC 4.2.1.3). Catalysed by aconitate hydratase: 127086740, 127101208, 127103003, 127103004, 127120097, 127137937.
Step 4: Isocitrate => Glyoxylate. Isocitrate <=> Succinate + Glyoxylate (R00479, EC 4.1.3.1). Catalysed by isocitrate/methylisocitrate lyase: 127105723.
Step 5: Acetyl-CoA + Glyoxylate <=> (S)-Malate. (S)-Malate + CoA <=> Acetyl-CoA + H2O + Glyoxylate (R00472, EC 2.3.3.9). Catalysed by malate synthase: 127076016.
Step 6: (S)-Malate <=> Oxaloacetate. (S)-Malate + NAD+ <=> Oxaloacetate + NADH + H+ (R00342, EC 1.1.1.37). Catalysed by malate dehydrogenase: 127076770, 127096802, 127098197; malate dehydrogenase: 127073794, 127075368, 127108367, 127119190, 127120517.

## Further reactions
  Acetyl-CoA => Acetoacetyl-CoA. 2 Acetyl-CoA <=> CoA + Acetoacetyl-CoA (R00238, EC 2.3.1.9). Catalysed by acetyl-CoA C-acetyltransferase: 127117482, 127138281.
  Formate <=> CO2. Formate + NAD+ <=> H+ + CO2 + NADH (R00519, EC 1.17.1.9). Catalysed by formate dehydrogenase: 127079326, 127080942, 127081899, 127095909, 127096565, 127101255, 127103174, 127119751, 127119763, 127123066, 127123369, 127123875, 127130424, 127130531.
  Oxalate => Oxalyl-CoA. ATP + Oxalate + CoA <=> AMP + Diphosphate + Oxalyl-CoA (R01558, EC 6.2.1.8). Catalysed by oxalate---CoA ligase: 127129558.
  Glycolate <=> Glyoxylate. Glycolate + NADP+ <=> Glyoxylate + NADPH + H+ (R00465, EC 1.1.1.79). Catalysed by glyoxylate/hydroxypyruvate reductase: 127075821, 127075822; glyoxylate/succinic semialdehyde reductase: 127076027, 127087349.
  Glycolate <=> Glyoxylate. Glycolate + NAD+ <=> Glyoxylate + NADH + H+ (R00717, EC 1.1.1.29). Catalysed by glycerate dehydrogenase: 127097715.
  L-Glutamate => L-Glutamine. ATP + L-Glutamate + Ammonia <=> ADP + Orthophosphate + L-Glutamine (R00253, EC 6.3.1.2). Catalysed by glutamine synthetase: 127078814, 127083789, 127101383, 127102829, 127118375.
  L-Glutamine + 2-Oxoglutarate => L-Glutamate. 2 L-Glutamate + 2 Oxidized ferredoxin <=> L-Glutamine + 2-Oxoglutarate + 2 Reduced ferredoxin + 2 H+ (R00021, EC 1.4.7.1). Catalysed by glutamate synthase (ferredoxin): 127126429.
  Acetate => Acetyl-CoA. ATP + Acetate + CoA <=> AMP + Diphosphate + Acetyl-CoA (R00235, EC 6.2.1.1). Catalysed by acetyl-CoA synthetase: 127126700; acetate/butyrate---CoA ligase: 127073228, 127136223.
  N-Formylderivatives => Formate. Formamide + H2O <=> Formate + Ammonia (R00524, EC 3.5.1.49). Catalysed by formamidase: 127074371.
  N-Formylderivatives => Formate. 10-Formyltetrahydrofolate + H2O <=> Formate + Tetrahydrofolate (R00944, EC 3.5.1.10). Catalysed by formyltetrahydrofolate deformylase: 127120601, 127128697.

## Compounds on the reference map, across all species
Oxygen; CO2; Ammonia; Pyruvate; Acetyl-CoA; L-Glutamate; 2-Oxoglutarate; Hydrogen peroxide; Acetate; Oxaloacetate; Glycine; Succinate; Glyoxylate; L-Aspartate; Formate; L-Glutamine; L-Serine; Succinyl-CoA; Propanoyl-CoA; Glycerone phosphate; Butanoyl-CoA; (S)-Malate; Citrate; Glycolate; Hydroxypyruvate; 3-Phospho-D-glycerate; Oxalate; D-Glycerate; Glycolaldehyde; Isocitrate; Oxalyl-CoA; Acetoacetyl-CoA; cis-Aconitate; meso-Tartaric acid; 2-Phospho-D-glycerate; (S)-Methylmalonyl-CoA; Formyl-CoA; Crotonoyl-CoA; Pentanoyl-CoA; (R,R)-Tartaric acid; Dihydroxyfumarate; 2-Phosphoglycolate; 4-Hydroxy-2-oxoglutarate; 2-Hydroxy-3-oxopropanoate; D-Ribulose 1,5-bisphosphate; (R)-Methylmalonyl-CoA; Ethylene glycol; Mesaconate; 3-Ethylmalate; 3-Oxalomalate; 3-Propylmalate; Formyl phosphate; 2-Hydroxy-3-oxoadipate; 2-Hydroxy-3-oxosuccinate; trans-2,3-Epoxysuccinate; (R)-3-Hydroxybutanoyl-CoA; L-threo-3-Methylaspartate; L-Malyl-CoA; Iminoaspartate; L-erythro-3-Methylmalyl-CoA; 2-Methylfumaryl-CoA; N-Formylderivatives; (2S)-Ethylmalonyl-CoA; (2S)-Methylsuccinyl-CoA; D-erythro-3-Hydroxyaspartate; (2R)-Ethylmalonyl-CoA; D-Ribulose 1-phosphate

## Modules complete in this genome
  Glyoxylate cycle (M00012)
  Glycine cleavage system (M00621)
  Photorespiration (M00532)

## Related pathways
  Glycolysis / Gluconeogenesis; Citrate cycle (TCA cycle); Pentose phosphate pathway; Ascorbate and aldarate metabolism; Fatty acid degradation; Purine metabolism; Alanine, aspartate and glutamate metabolism; Glycine, serine and threonine metabolism; Cysteine and methionine metabolism; Pyruvate metabolism; Carbon fixation by Calvin cycle; Vitamin B6 metabolism; Nitrogen metabolism
